Phospholipid biosynthesis in Roseivivax marinus TCYB24

Genome GCF_022410435.1 (Alphaproteobacteria); 7 of 8 orthologous groups present.

- PlsB, Glycerol-3-phosphate O-acyltransferase (COG2937; EC 2.3.1.15): LVO79_RS01140 (WP_240093085.1, 462 aa)
  sn-glycerol 3-phosphate + an acyl-CoA = a 1-acyl-sn-glycero-3-phosphate + CoA
- PlsC, 1-acyl-sn-glycerol-3-phosphate acyltransferase (COG0204; EC 2.3.1.51): LVO79_RS00985 (WP_043843297.1, 247 aa), LVO79_RS10175 (WP_240091957.1, 273 aa)
  a 1-acyl-sn-glycero-3-phosphate + an acyl-CoA = a 1,2-diacyl-sn-glycero-3-phosphate + CoA
- CdsA, CDP-diglyceride synthetase (COG0575; EC 2.7.7.41): LVO79_RS08935 (WP_043843780.1, 264 aa)
  a 1,2-diacyl-sn-glycero-3-phosphate + CTP + H(+) = a CDP-1,2-diacyl-sn-glycerol + diphosphate
- Cls, Phosphatidylserine/phosphatidylglycerophosphate/cardiolipin synthase (COG1502; EC 2.7.8.8): LVO79_RS12845 (WP_240092300.1, 490 aa), LVO79_RS20335 (WP_240094313.1, 469 aa)
  a CDP-1,2-diacyl-sn-glycerol + L-serine = a 1,2-diacyl-sn-glycero-3-phospho-L-serine + CMP + H(+)
- Psd, Phosphatidylserine decarboxylase (COG0688; EC 4.1.1.65): LVO79_RS05705 (WP_240093639.1, 228 aa)
  a 1,2-diacyl-sn-glycero-3-phospho-L-serine + H(+) = a 1,2-diacyl-sn-glycero-3-phosphoethanolamine + CO2
- PgsA, Phosphatidylglycerophosphate synthase (COG0558; EC 2.7.8.5): LVO79_RS06070 (WP_240094099.1, 253 aa), LVO79_RS16460 (WP_240092728.1, 204 aa), LVO79_RS17645 (WP_043845180.1, 221 aa)
  a CDP-1,2-diacyl-sn-glycerol + sn-glycerol 3-phosphate = a 1,2-diacyl-sn-glycero-3-phospho-(1'-sn-glycero-3'-phosphate) + CMP + H(+)
- PgpA, Phosphatidylglycerophosphatase A (COG1267; EC 3.1.3.27): LVO79_RS07880 (WP_043841292.1, 162 aa)
  a 1,2-diacyl-sn-glycero-3-phospho-(1'-sn-glycero-3'-phosphate) + H2O = a 1,2-diacyl-sn-glycero-3-phospho-(1'-sn-glycerol) + phosphate
Not found in this genome: PgpB (COG0671)
